Organism: Rattus norvegicus (translated from human by orthology)
Modification: methylation

Substrates and sites (the sources may list a subunit or partner of the modifying enzyme):
Elavl1: Arg217 [HPRD, dbPTM; PMID 12237300]
H3-3b: Arg18 [dbPTM; PMID 15345777, 15471871, 16497732]
Q6LED0: Arg18 [dbPTM; PMID 15345777, 15471871, 16497732]

Enzyme: Carm1
Protein name: Histone-arginine methyltransferase CARM1